Pectin degradation in Citrus x clementina

Class: Glycan metabolism. Proteins placed by automatic annotation (unreviewed entries).

Sub-pathway: 2-dehydro-3-deoxy-D-gluconate from pectin
Step 1 of 5: pectinesterase (EC 3.1.1.11). Genes: CICLE_v10030318mg (V4RQ27), CICLE_v10007120mg (V4S5Q9), CICLE_v10030026mg (V4S7W5), CICLE_v10004742mg (V4S7X2), CICLE_v10029855mg (V4SCF2), CICLE_v10004719mg (V4SD84), CICLE_v10030015mg (V4SHM0), CICLE_v10025271mg (V4SK50), CICLE_v10013444mg (V4SM79), CICLE_v10025238mg (V4SMC0), CICLE_v10027321mg (V4SNY8), CICLE_v10011953mg (V4SQN7), CICLE_v10012239mg (V4SUM4), CICLE_v10003723mg (V4SVN7), CICLE_v10003835mg (V4SVP7), CICLE_v10000415mg (V4T0T6), CICLE_v10000816mg (V4T0U0), CICLE_v10003818mg (V4T329), CICLE_v10003299mg (V4T5L9), CICLE_v10003837mg (V4T5U1), CICLE_v10031872mg (V4TAK0), CICLE_v10003641mg (V4TAU2), CICLE_v10023718mg (V4TBH6), CICLE_v10024027mg (V4TBW5), CICLE_v10019773mg (V4TDW7), CICLE_v10014888mg (V4TLU3), CICLE_v10020787mg (V4TPA9), CICLE_v10019376mg (V4TRH7), CICLE_v10023588mg (V4TVV6), CICLE_v10010593mg (V4TYZ2), CICLE_v10007942mg (V4U019), CICLE_v10006909mg (V4U020), CICLE_v10023535mg (V4U238), CICLE_v10024391mg (V4U664), CICLE_v10029966mg (V4UB75), CICLE_v10014787mg (V4UJ35), CICLE_v10007819mg (V4UJ50), CICLE_v10007993mg (V4UJ53), CICLE_v10010616mg (V4UJX7), CICLE_v10025232mg (V4UKY2), CICLE_v10007940mg (V4UPG5), CICLE_v10010655mg (V4UU17), CICLE_v10007964mg (V4UU88), CICLE_v10000705mg (V4V1V3), CICLE_v10020108mg (V4VWF6), CICLE_v100237231mg (V4VWG1), CICLE_v10024124mg (V4VWS4), CICLE_v10010665mg (V4WHJ8), CICLE_v10007806mg (V4WHK2)
  [(1->4)-alpha-D-galacturonosyl methyl ester](n) + n H2O = [(1->4)-alpha-D-galacturonosyl](n) + n methanol + n H(+) [RHEA:22380]

Not placed at a step:
Other members. Genes: CICLE_v10004783mg (V4S0N8), CICLE_v10013750mg (V4S4A9), CICLE_v10011951mg (V4S4B8), CICLE_v10013698mg (V4S4K7), CICLE_v10011762mg (V4S9W4), CICLE_v10013554mg (V4SNS9), CICLE_v10031337mg (V4SPP8), CICLE_v10013497mg (V4T465), CICLE_v10003954mg (V4T7D5), CICLE_v10031653mg (V4TBT1), CICLE_v10032073mg (V4TCS5), CICLE_v10031429mg (V4TNK2), CICLE_v10020423mg (V4TTL2), CICLE_v10024598mg (V4TY59), CICLE_v10019202mg (V4TYR0), CICLE_v10008571mg (V4TZ16), CICLE_v10015474mg (V4UDU6), CICLE_v10011635mg (V4UQA6), CICLE_v10020193mg (V4VJL1), CICLE_v10017878mg (V4W9N5)
